D-Amino acid metabolism - Calothrix sp. NIES-2098
KEGG pathway caln00470
Organism: Calothrix sp. NIES-2098 (Prokaryotes > Bacteria > Cyanobacteriota > Calothrix)
Derived from the reference map by orthology, which does not show that the pathway is active here.
Class: Metabolism > Metabolism of other amino acids

Reactions:
- L-Alanine <=> D-Alanine (R00401, EC 5.1.1.1). Catalysed by alanine racemase: NIES2098_45190.
- D-Alanine => D-Alanyl-D-alanine. ATP + 2 D-Alanine <=> ADP + Orthophosphate + D-Alanyl-D-alanine (R01150, EC 6.3.2.4). Catalysed by D-alanine-D-alanine ligase: NIES2098_43150.
- D-Glutamine => D-Glutamate. D-Glutamine + H2O <=> D-Glutamate + Ammonia (R01579, EC 3.5.1.2). Catalysed by glutaminase: NIES2098_52120, NIES2098_02020; phosphoribosylformylglycinamidine synthase subunit PurQ / glutaminase: NIES2098_57920.
- D-Glutamate => UDP-N-acetylmuramoyl-L-alanyl-D-glutamate. ATP + UDP-N-acetylmuramoyl-L-alanine + D-Glutamate <=> ADP + Orthophosphate + UDP-N-acetylmuramoyl-L-alanyl-D-glutamate (R02783, EC 6.3.2.9). Catalysed by UDP-N-acetylmuramoylalanine--D-glutamate ligase: murD (NIES2098_35110).
- D-Glutamate => N-Acetyl-D-glutamate. D-Glutamate + Acetyl-CoA <=> N-Acetyl-D-glutamate + CoA (R13096, EC 2.3.1.-). Catalysed by D-glutamate N-acetyltransferase: NIES2098_54730.
- N-Acetyl-D-glutamate <=> N-Acetyl-L-glutamate (R13097, EC 5.1.1.25). Catalysed by L-Ala-D/L-Glu epimerase / N-acetyl-D-glutamate racemase: NIES2098_54740.
- L-Glutamate <=> D-Glutamate (R00260, EC 5.1.1.3). Catalysed by glutamate racemase: NIES2098_47780.
- LL-2,6-Diaminoheptanedioate <=> meso-2,6-Diaminoheptanedioate (R02735, EC 5.1.1.7). Catalysed by diaminopimelate epimerase: NIES2098_70660.
- meso-2,6-Diaminoheptanedioate => L-Lysine. meso-2,6-Diaminoheptanedioate <=> L-Lysine + CO2 (R00451, EC 4.1.1.20). Catalysed by diaminopimelate decarboxylase: NIES2098_18720, NIES2098_06430.
